Organism: Morus notabilis
Source: PlantRegMap
Method: promoter motif matches that lie in conserved elements or pass the FunTFBS conservation filter

Targets with a functional binding site (FunTFBS) (14):
hypothetical, L484_001863, L484_003357, L484_008341, L484_011865, L484_013229, L484_018461, L484_019647, L484_019852, L484_021421, L484_022049, L484_022534, L484_024308, L484_025862

Targets with a motif in a conserved element (27):
L484_001634 L484_003394 L484_005261 L484_006040 L484_006696 L484_009505 L484_010015 L484_010752 L484_011251 L484_011718 L484_012207 L484_012278 L484_012754 L484_013358 L484_014001 L484_014602 L484_015467 L484_016936 L484_017473 L484_019417 L484_020485 L484_021433 L484_024519 L484_026232 L484_026903
L484_027520 L484_027578

Regulon: L484_024489 targets
